RNA polymerase in Subtercola endophyticus AK-R2A1-2

Genome GCF_021044565.1 (Actinomycetota); 6 of 16 orthologous groups present.

- RpoA, DNA-directed RNA polymerase, alpha subunit/40 kD subunit (COG0202): LQ955_RS00645 (WP_116283869.1, 329 aa)
- RpoB, DNA-directed RNA polymerase, beta subunit/140 kD subunit (COG0085): LQ955_RS00380 (WP_231026285.1, 1163 aa)
- RpoC, DNA-directed RNA polymerase, beta' subunit/160 kD subunit (COG0086): LQ955_RS00385 (WP_231026286.1, 1299 aa)
- RpoD, DNA-directed RNA polymerase, sigma subunit (sigma70/sigma32) (COG0568): LQ955_RS05515 (WP_231027189.1, 439 aa), LQ955_RS17450 (WP_231025749.1, 306 aa)
- RpoE, DNA-directed RNA polymerase specialized sigma subunit, sigma24 family (COG1595): LQ955_RS00995 (WP_231026386.1, 877 aa), LQ955_RS01145 (WP_231026415.1, 307 aa), LQ955_RS01220 (WP_231026429.1, 197 aa), LQ955_RS01920 (WP_231026560.1, 191 aa), LQ955_RS06305 (WP_231027331.1, 177 aa), LQ955_RS06630 (WP_313788391.1, 297 aa), LQ955_RS13330 (WP_231024999.1, 168 aa), LQ955_RS14750 (WP_231025260.1, 185 aa), LQ955_RS18815 (WP_231026003.1, 167 aa), LQ955_RS20085 (WP_304961041.1, 852 aa)
- RpoZ, DNA-directed RNA polymerase, subunit K/omega (COG1758): LQ955_RS05980 (WP_231027270.1, 90 aa)
Not found in this genome: RpoE (COG3343), RpoEps (COG5503), RpoF (COG1460), RpoN (COG1508), FliA (COG1191), RPB5 (COG2012), RPB7 (COG1095), RPB9 (COG1594), RPB11 (COG1761), RPC10 (COG1996)
